Organism: Chryseobacterium aquaticum. Proteins placed by automatic annotation (unreviewed entries).

Sub-pathway: UMP from uridine
Step 1 of 1: uridine/cytidine kinase (EC 2.7.1.48). Genes: AR438_09505 (A0A0Q3K874)
  cytidine + ATP = CMP + ADP + H(+) [RHEA:24674]
  uridine + ATP = UMP + ADP + H(+) [RHEA:16825]

Pathway: UMP biosynthesis via salvage pathway (pyrimidine metabolism) in Chryseobacterium aquaticum.
